RNA biosynthesis > RNA polymerase III-dependent transcription > regulatory protein (MAF1)
Triticum dicoccoides, MapMan bin assignment (PLAZA 5.0)

Identifier: 15.4.7
Parent bin: RNA biosynthesis > RNA polymerase III-dependent transcription

Genes assigned to this bin (2):
- LOC119266848 (repressor of RNA polymerase III transcription MAF1 homolog)
- LOC119274595 (repressor of RNA polymerase III transcription MAF1 homolog)
